Organism: Penicillium subrubescens. Proteins placed by automatic annotation (unreviewed entries).

Other members. Genes: PENSUB_12893 (A0A1Q5SVK9), PENSUB_12844 (A0A1Q5SWF7), PENSUB_11360 (A0A1Q5T3Z9), PENSUB_10567 (A0A1Q5T829), PENSUB_10122 (A0A1Q5TAV5), PENSUB_9881 (A0A1Q5TCK5), PENSUB_9245 (A0A1Q5TEC4), PENSUB_8633 (A0A1Q5TG90), PENSUB_8154 (A0A1Q5TI90), PENSUB_7836 (A0A1Q5TJH6), PENSUB_7968 (A0A1Q5TJX1), PENSUB_4665 (A0A1Q5UBW4), PENSUB_4004 (A0A1Q5UE03), PENSUB_3103 (A0A1Q5UG13), PENSUB_1613 (A0A1Q5UK75), PENSUB_5093 (A0A1Q5UR33)

Pathway: glycosylphosphatidylinositol-anchor biosynthesis (glycolipid biosynthesis) in Penicillium subrubescens.
